One subsystem of 61621 (GEMsforTrophicLevels), a genome-scale metabolic model of Rhinopithecus bieti: 33 reactions and 23 genes.

1. Beta-Galactoside Alpha-2, 3-Sialyltransferase, EC 2.4.99.4
   CMP-N-acetylneuraminate + GA1 -> CMP + GM1b + H+  (cytosol)
   Genes: ST3GAL2 or ST3GAL1 or ST3GAL4

2. HMR 0822, EC 2.4.99.-
   CMP-N-acetylneuraminate + GM1b -> CMP + GD1c + H+  (cytosol)
   Genes: ST8SIA5

3. HMR 0823, EC 2.4.99.-, 2.4.99.7
   CMP-N-acetylneuraminate + GM1b -> CMP + GD1a + H+  (cytosol)
   Genes: ST6GALNAC5 or ENSRBIG00000027913 or ST6GALNAC4 or ST6GALNAC6

4. HMR_0838, EC 3.2.1.18
   GD1a + H2O -> GM1 + N-acetylneuraminate  (cytosol)
   Genes: NEU4 or NEU1 or NEU3 or NEU2

5. Beta-Galactosidase, EC 3.2.1.23
   GM1 + H2O -> galactose + GM2  (cytosol)
   Genes: GLB1 and GLB1L and LCT

6. Beta-N-Acetylhexosaminidase, EC 3.2.1.52
   GM2 + H2O -> GM3 + N-acetylgalactosamine  (cytosol)
   Genes: HEXB or HEXA or HEXD

7. Exo-Alpha-Sialidase, EC 3.2.1.18
   GM3 + H2O -> LacCer pool + N-acetylneuraminate  (cytosol)
   Genes: NEU4 or NEU1 or NEU3 or NEU2

8. (N-Acetylneuraminyl)-Galactosylglucosylceramide N-Acetylgalactosaminyltransferase, EC 2.4.1.92
   LacCer pool + UDP-N-acetyl-D-galactosamine -> GA2 + H+ + UDP  (cytosol)
   Genes: B4GALNT1

9. Beta-N-Acetylhexosaminidase, EC 3.2.1.52
   GA2 + H2O -> LacCer pool + N-acetylgalactosamine  (cytosol)
   Genes: HEXB or HEXA or HEXD

10. Lactosylceramide Alpha-2, 3-Sialyltransferase, EC 2.4.99.9
   CMP-N-acetylneuraminate + LacCer pool -> CMP + GM3 + H+  (cytosol)
   Genes: ST3GAL5

11. (N-Acetylneuraminyl)-Galactosylglucosylceramide N-Acetylgalactosaminyltransferase, EC 2.4.1.92
   GM3 + UDP-N-acetyl-D-galactosamine -> GM2 + H+ + UDP  (cytosol)
   Genes: B4GALNT1

12. HMR_0850, EC 3.2.1.18
   GM2 + H2O -> GA2 + N-acetylneuraminate  (cytosol)
   Genes: NEU4 or NEU1 or NEU3 or NEU2

13. Lactosylceramide Alpha-2, 3-Sialyltransferase, EC 2.4.99.9
   CMP-N-acetylneuraminate + GA2 -> CMP + GM2 + H+  (cytosol)
   Genes: ST6GALNAC2 or ST3GAL5

14. Alpha-N-Acetylneuraminate Alpha-2, 8-Sialyltransferase, EC 2.4.99.8
   CMP-N-acetylneuraminate + GM2 -> CMP + GD2 + H+  (cytosol)
   Genes: ST8SIA1

15. Alpha-N-Acetylneuraminate Alpha-2, 8-Sialyltransferase, EC 2.4.99.8
   CMP-N-acetylneuraminate + GM3 -> CMP + GD3 + H+  (cytosol)
   Genes: ST8SIA1

16. (N-Acetylneuraminyl)-Galactosylglucosylceramide N-Acetylgalactosaminyltransferase, EC 2.4.1.92
   GD3 + UDP-N-acetyl-D-galactosamine -> GD2 + H+ + UDP  (cytosol)
   Genes: B4GALNT1

17. Alpha-N-Acetylneuraminate Alpha-2, 8-Sialyltransferase, EC 2.4.99.8, 2.4.99.-
   CMP-N-acetylneuraminate + GD3 -> CMP + GT3 + H+  (cytosol)
   Genes: ST8SIA5 or ST8SIA1

18. HMR_0856, EC 2.4.1.92
   GT3 + UDP-N-acetyl-D-galactosamine -> GT2 + H+ + UDP  (cytosol)
   Genes: B4GALNT1

19. HMR_0928, EC 2.8.2.11
   LacCer pool + PAPS <-> lactosylceramide sulfate + PAP  (cytosol)
   Genes: GAL3ST1
   Evidence: PMID 1330860

20. Beta-Galactoside Alpha-2, 3-Sialyltransferase, EC 2.4.99.4
   CMP-N-acetylneuraminate + GM1 -> CMP + GD1a + H+  (cytosol)
   Genes: ST3GAL2 or ST3GAL1 or ST3GAL4

21. HMR 0839, EC 2.4.99.-
   CMP-N-acetylneuraminate + GD1a -> CMP + GT1a + H+  (cytosol)
   Genes: ST8SIA5

22. Alpha-N-Acetylneuraminate Alpha-2, 8-Sialyltransferase, EC 2.4.99.8
   CMP-N-acetylneuraminate + GT1a -> CMP + GQ1b + H+  (cytosol)
   Genes: ST8SIA1

23. Exo-Alpha-Sialidase, EC 3.2.1.18
   GQ1b + H2O -> GT1b + N-acetylneuraminate  (cytosol)
   Genes: NEU4 or NEU1 or NEU3 or NEU2

24. HMR_0845, EC 3.2.1.18
   GT1b + H2O -> GD1b + N-acetylneuraminate  (cytosol)
   Genes: NEU4 or NEU1 or NEU3 or NEU2

25. Beta-Galactoside Alpha-2, 3-Sialyltransferase, EC 2.4.99.4
   CMP-N-acetylneuraminate + GD1b -> CMP + GT1b + H+  (cytosol)
   Genes: ST3GAL2 or ST3GAL1 or ST3GAL4

26. HMR 0846, EC 2.4.99.-
   CMP-N-acetylneuraminate + GT1b -> CMP + GQ1b + H+  (cytosol)
   Genes: ST8SIA5

27. HMR 0848, EC 2.4.99.-
   CMP-N-acetylneuraminate + GT1b -> CMP + GQ1balpha + H+  (cytosol)
   Genes: ST6GALNAC6

28. HMR_0840, EC 2.4.99.-
   CMP-N-acetylneuraminate + GD1a -> CMP + GT1aalpha + H+  (cytosol)
   Genes: ST6GALNAC6

29. Alpha-N-Acetylneuraminate Alpha-2, 8-Sialyltransferase, EC 2.4.99.8
   CMP-N-acetylneuraminate + GD1a -> CMP + GT1b + H+  (cytosol)
   Genes: ST8SIA1

30. Alpha-N-Acetylneuraminate Alpha-2, 8-Sialyltransferase, EC 2.4.99.8
   CMP-N-acetylneuraminate + GM1 -> CMP + GD1b + H+  (cytosol)
   Genes: ST8SIA1

31. Beta-Galactosidase, EC 3.2.1.23
   GA1 + H2O -> GA2 + galactose  (cytosol)
   Genes: GLB1 and GLB1L and LCT

32. Lactosylceramide Alpha-2, 3-Sialyltransferase, EC 2.4.99.9
   CMP-N-acetylneuraminate + GA1 -> CMP + GM1 + H+  (cytosol)
   Genes: ST3GAL5

33. HMR_0858
   CMP-N-acetylneuraminate + GT1c -> CMP + GQ1c + H+  (cytosol)
   Genes: ST6GALNAC2

Subsystem: Glycosphingolipid biosynthesis-ganglio series